Organism: Candidatus Hoaglandella endobia. Proteins placed by automatic annotation (unreviewed entries).

Sub-pathway: chorismate from D-erythrose 4-phosphate and phosphoenolpyruvate
Step 3 of 7: 3-dehydroquinate dehydratase (EC 4.2.1.10). Genes: aroQ (TPER_HE00544, A0A143WUP2)
  3-dehydroquinate = 3-dehydroshikimate + H2O [RHEA:21096]
Step 5 of 7: shikimate kinase (EC 2.7.1.71). Genes: aroK (TPER_HE00448, A0A143WU25)
  shikimate + ATP = 3-phosphoshikimate + ADP + H(+) [RHEA:13121]
Step 6 of 7: 3-phosphoshikimate 1-carboxyvinyltransferase (EC 2.5.1.19). Genes: aroA (TPER_HE00528, A0A143WUV7)
  3-phosphoshikimate + phosphoenolpyruvate = 5-O-(1-carboxyvinyl)-3-phosphoshikimate + phosphate [RHEA:21256]

Pathway: chorismate biosynthesis (metabolic intermediate biosynthesis) in Candidatus Hoaglandella endobia.
